# PRDM15
Organism: Homo sapiens
Evidence: text mining, prediction, high-throughput screens or automatic expansion of pathway diagrams; not curated as such by hand
Identifier: P57071
Protein name: PR domain zinc finger protein 15

Text-mined or predicted regulation:
- Transcription factors without a cited paper, each regulates transcription of PRDM15: BCL6, CXXC4, HSF1, KDM5B, KLF1, KLF13, MEF2B, MYC, NEUROD1, NR2F1, PRDM14, SIX5, THAP1, ZEB1, ZNF263 [ReMap, DoRothEA confidence D]; CTCF, E2F1, ESR1, ETS1, GATA3, MITF, SOX2, STAT1, TFAP2C [PAZAR, DoRothEA confidence D]; E2F4 [ARACNe-GTEx, PAZAR, DoRothEA confidence D]; EGR1 [PAZAR, ReMap, DoRothEA confidence B]; ZBTB7A [ENCODE-proximal]